UDP-alpha-D-xylose biosynthesis in Caenispirillum bisanense

Class: Nucleotide-sugar biosynthesis. Proteins placed by automatic annotation (unreviewed entries).

Other members. Genes: SAMN05421508_1109 (A0A286GWB4)
